Organism: Roseovarius halotolerans. Proteins placed by automatic annotation (unreviewed entries).

Member: acyl phosphate:glycerol-3-phosphate acyltransferase (EC 2.3.1.275). Genes: plsY (ROH8110_01505, A0A1X6YUN5)
  an acyl phosphate + sn-glycerol 3-phosphate = a 1-acyl-sn-glycero-3-phosphate + phosphate [RHEA:34075]
Member: phosphate acyltransferase (EC 2.3.1.274). Genes: plsX (ROH8110_01320, A0A1X6YPN8)
  a fatty acyl-[ACP] + phosphate = an acyl phosphate + holo-[ACP] [RHEA:42292]

Pathway: phospholipid metabolism (lipid metabolism) in Roseovarius halotolerans.
